Sobic.007G162700 targets (part 3 of 3)
Sorghum bicolor, PlantRegMap

Method: promoter scan with the factor's binding motif, no further support

Genes with the motif in their promoter, continued:
Sobic.003G016500, Sobic.001G088600, Sobic.005G160900, Sobic.009G002400, Sobic.004G151800, Sobic.003G066100, Sobic.010G099000, Sobic.007G079200, Sobic.001G399800, Sobic.010G263300, Sobic.K001900, Sobic.006G247900, Sobic.001G081450, Sobic.008G176500, Sobic.002G405700, Sobic.001G102500, Sobic.003G440300, Sobic.003G219400, Sobic.010G064300, Sobic.001G070401, Sobic.002G090400, Sobic.003G017500, Sobic.001G241150, Sobic.005G152300, Sobic.007G101900,
Sobic.004G149200, Sobic.004G037401, Sobic.002G394466, Sobic.005G008700, Sobic.009G002200, Sobic.002G264500, Sobic.001G002650, Sobic.007G084100, Sobic.005G015100, Sobic.010G044400, Sobic.006G202401, Sobic.009G025000, Sobic.001G016000, Sobic.004G170200, Sobic.002G068600, Sobic.002G260700, Sobic.008G036200, Sobic.007G083400, Sobic.004G299200, Sobic.006G085100, Sobic.008G055600, Sobic.003G244000, Sobic.007G160600, Sobic.002G158800, Sobic.009G128000,
Sobic.003G198080, Sobic.004G286500, Sobic.003G064800, Sobic.004G254700, Sobic.005G165032, Sobic.006G068400, Sobic.002G412700, Sobic.004G177700, Sobic.002G012350, Sobic.003G436300, Sobic.001G329800, Sobic.002G054400, Sobic.010G246900, Sobic.001G176200, Sobic.002G369701, Sobic.008G142100, Sobic.002G166900, Sobic.001G344150, Sobic.005G220101, Sobic.009G094800, Sobic.003G049200, Sobic.003G283900, Sobic.010G015700, Sobic.001G191700, Sobic.009G161401,
Sobic.004G270100, Sobic.009G211700, Sobic.010G225801, Sobic.005G057401, Sobic.002G359100, Sobic.007G099966, Sobic.006G162200, Sobic.003G066900, Sobic.002G083400, Sobic.010G116500, Sobic.004G335400, Sobic.002G262250, Sobic.006G016500, Sobic.010G280000, Sobic.006G038951, Sobic.006G023000, Sobic.003G237201, Sobic.002G408200, Sobic.001G260701, Sobic.009G239500, Sobic.002G368400, Sobic.007G203850, Sobic.010G119500, Sobic.005G187400, Sobic.007G044100,
Sobic.002G018600, Sobic.003G050100, Sobic.006G044301, Sobic.008G105600, Sobic.006G144700, Sobic.004G113850, Sobic.008G048966, Sobic.004G351932, Sobic.007G048900, Sobic.002G359800, Sobic.006G087300, Sobic.005G183450, Sobic.002G119900, Sobic.007G183100, Sobic.002G140500, Sobic.005G100000, Sobic.009G257600, Sobic.008G132550, Sobic.009G204601, Sobic.002G030400, Sobic.004G356900, Sobic.010G215500, Sobic.003G051200, Sobic.010G235800, Sobic.008G112900,
Sobic.004G025600, Sobic.002G358000, Sobic.002G051900, Sobic.003G436400, Sobic.002G139800, Sobic.004G155150, Sobic.005G185300, Sobic.004G334300, Sobic.003G254850, Sobic.003G020100, Sobic.001G075000, Sobic.003G203200, Sobic.002G421300, Sobic.010G248000, Sobic.003G445100, Sobic.002G196600, Sobic.008G156200, Sobic.002G422100, Sobic.001G179620, Sobic.009G191000, Sobic.005G189400, Sobic.007G070400, Sobic.004G172500, Sobic.002G145000, Sobic.008G155600,
Sobic.007G197100, Sobic.004G035300, Sobic.004G200900, Sobic.010G086200, Sobic.001G033200, Sobic.010G241600, Sobic.005G133700, Sobic.002G300850, Sobic.007G124200, Sobic.010G114800, Sobic.003G316400, Sobic.002G154100, Sobic.002G295300, Sobic.008G074900, Sobic.004G325100, Sobic.001G246101, Sobic.001G405000, Sobic.002G106900, Sobic.009G002900, Sobic.006G048100, Sobic.002G354900, Sobic.010G155901, Sobic.008G153200, Sobic.005G208700, Sobic.007G196700,
Sobic.004G043301, Sobic.008G088809, Sobic.003G110866, Sobic.009G233900, Sobic.001G261900, Sobic.009G103000, Sobic.002G002100, Sobic.005G147300, Sobic.003G110932, Sobic.004G019800, Sobic.001G440700, Sobic.010G191000, Sobic.007G011800, Sobic.001G043500, Sobic.002G350400, Sobic.010G226201, Sobic.009G119100, Sobic.005G228250, Sobic.002G187900, Sobic.009G082100, Sobic.003G403300, Sobic.010G065600, Sobic.010G170800, Sobic.001G370400, Sobic.008G038200,
Sobic.004G174800, Sobic.003G018150, Sobic.005G189100, Sobic.004G078400, Sobic.009G132100, Sobic.001G321700, Sobic.001G401200, Sobic.007G040050, Sobic.007G013601, Sobic.009G001500, Sobic.003G007000, Sobic.004G051166, Sobic.010G116700, Sobic.001G095800, Sobic.003G421400, Sobic.003G052800, Sobic.005G142101, Sobic.004G269300, Sobic.004G102000, Sobic.003G219700, Sobic.009G017600, Sobic.003G388201, Sobic.002G381750, Sobic.004G042700, Sobic.008G005700,
Sobic.002G016900, Sobic.002G390200, Sobic.009G055500, Sobic.004G274500, Sobic.002G126200, Sobic.006G020500, Sobic.001G413850, Sobic.003G335200, Sobic.009G003400, Sobic.001G436450, Sobic.009G205000, Sobic.010G248700, Sobic.010G053700, Sobic.002G290300, Sobic.002G409200, Sobic.004G129300, Sobic.003G107100, Sobic.004G073232, Sobic.003G133800, Sobic.003G411500, Sobic.009G034200, Sobic.003G439501, Sobic.009G076900, Sobic.010G058600, Sobic.009G031300,
Sobic.009G089700, Sobic.006G223800, Sobic.006G069000, Sobic.007G103200, Sobic.003G235800, Sobic.010G268300, Sobic.002G084500, Sobic.005G007000, Sobic.002G118500, Sobic.005G165566, Sobic.001G330200, Sobic.003G220100, Sobic.007G068500, Sobic.002G144400, Sobic.002G318200, Sobic.010G184400, Sobic.010G004800, Sobic.002G076400, Sobic.004G081701, Sobic.002G368901, Sobic.006G261550, Sobic.002G203300, Sobic.009G066400, Sobic.005G116100, Sobic.003G195000,
Sobic.005G114600, Sobic.008G119250, Sobic.006G113200, Sobic.004G349500, Sobic.003G063100, Sobic.003G213700, Sobic.001G509600, Sobic.004G286301, Sobic.005G052700, Sobic.009G094900, Sobic.004G060900, Sobic.008G039900, Sobic.004G088551, Sobic.001G249233, Sobic.002G070000, Sobic.004G083250, Sobic.010G031900, Sobic.010G250000, Sobic.001G540900, Sobic.010G142650, Sobic.001G476800, Sobic.003G404000, Sobic.003G211266, Sobic.004G182000, Sobic.005G102500,
Sobic.004G239500, Sobic.005G182300, Sobic.004G260000, Sobic.002G176100, Sobic.008G170500, Sobic.004G125500, Sobic.008G058400, Sobic.003G107000, Sobic.010G079600, Sobic.006G166800, Sobic.002G189900, Sobic.003G362000, Sobic.006G128900, Sobic.002G168000, Sobic.002G204200, Sobic.006G021200, Sobic.006G274866, Sobic.005G069000, Sobic.002G280900, Sobic.003G284500, Sobic.003G162900, Sobic.001G417500, Sobic.006G105900, Sobic.001G313301, Sobic.010G265100,
Sobic.002G200900, Sobic.004G178901, Sobic.001G186401, Sobic.008G098098, Sobic.002G029200, Sobic.001G073000, Sobic.010G265700, Sobic.003G217300, Sobic.006G058300, Sobic.008G154600, Sobic.002G050500, Sobic.010G094700, Sobic.003G366600, Sobic.007G052300, Sobic.005G149000, Sobic.004G035800, Sobic.004G160000, Sobic.003G337500, Sobic.004G189500, Sobic.003G442200, Sobic.002G293950, Sobic.002G104900, Sobic.010G050000, Sobic.004G168432, Sobic.008G080000,
Sobic.010G053200, Sobic.004G168900, Sobic.005G110418, Sobic.010G278500, Sobic.008G114500, Sobic.003G267200, Sobic.002G305900, Sobic.002G427550, Sobic.005G165300, Sobic.001G118400, Sobic.003G304700, Sobic.003G044600, Sobic.005G041200, Sobic.002G163100, Sobic.009G073500, Sobic.002G139750, Sobic.007G206300, Sobic.004G338800, Sobic.009G100300, Sobic.002G219400, Sobic.007G217500, Sobic.007G020500, Sobic.008G028500, Sobic.008G150400, Sobic.001G515000,
Sobic.002G274000, Sobic.004G066100, Sobic.002G409250, Sobic.008G184900, Sobic.010G216000, Sobic.007G128800, Sobic.001G230700, Sobic.002G378700, Sobic.001G502500, Sobic.003G109000, Sobic.009G030900, Sobic.002G119400, Sobic.006G180300, Sobic.009G240200, Sobic.007G198600, Sobic.008G185600, Sobic.001G457100, Sobic.004G082151, Sobic.002G009800, Sobic.004G016700, Sobic.009G051900, Sobic.004G330600, Sobic.001G067400, Sobic.002G122800, Sobic.001G181800,
Sobic.009G054200, Sobic.010G034600, Sobic.003G408300, Sobic.001G077300, Sobic.003G433000, Sobic.001G052300, Sobic.002G304100, Sobic.005G136100, Sobic.009G008200, Sobic.005G217400, Sobic.009G250300, Sobic.009G232000, Sobic.007G132600, Sobic.005G164700, Sobic.001G102800, Sobic.009G058500, Sobic.002G080200, Sobic.002G110300, Sobic.K017300, Sobic.001G357800, Sobic.010G163150, Sobic.003G338000, Sobic.009G030800, Sobic.004G168200, Sobic.006G216100,
Sobic.007G155100, Sobic.004G103800, Sobic.004G202600, Sobic.002G083266, Sobic.003G406060, Sobic.002G348100, Sobic.006G081900, Sobic.009G245600, Sobic.002G207700, Sobic.001G050300, Sobic.010G051200, Sobic.005G184050, Sobic.002G319700, Sobic.002G338400, Sobic.003G089000, Sobic.010G032600, Sobic.001G499800, Sobic.003G222800, Sobic.005G090000, Sobic.005G221250, Sobic.001G531900, Sobic.002G363300, Sobic.007G121400, Sobic.010G064200, Sobic.004G161200,
Sobic.001G135950, Sobic.003G291050, Sobic.003G215300, Sobic.002G203600, Sobic.002G165900, Sobic.010G228300, Sobic.K007100, Sobic.004G317700, Sobic.005G089700, Sobic.002G070200, Sobic.008G029850, Sobic.010G069200, Sobic.002G126500, Sobic.003G277900, Sobic.001G494950, Sobic.007G225050, Sobic.009G002100, Sobic.002G324300, Sobic.008G026100, Sobic.006G217500, Sobic.003G388150, Sobic.003G170366, Sobic.009G161600, Sobic.001G305400, Sobic.001G022300,
Sobic.005G157300, Sobic.008G026400, Sobic.004G239200, Sobic.004G181000, Sobic.001G334100, Sobic.010G171501, Sobic.008G119400, Sobic.003G225200, Sobic.004G076100, Sobic.004G004100, Sobic.004G055600, Sobic.005G183500, Sobic.003G083500, Sobic.001G373500, Sobic.004G262000, Sobic.003G134700, Sobic.007G177150, Sobic.001G145100, Sobic.001G542400, Sobic.009G256400, Sobic.003G267000, Sobic.002G167300, Sobic.009G014266, Sobic.002G120250, Sobic.K000200,
Sobic.004G254100, Sobic.006G269501, Sobic.003G037800, Sobic.010G113900, Sobic.007G016100, Sobic.010G098500, Sobic.010G004900, Sobic.010G192600, Sobic.001G462300, Sobic.002G220400, Sobic.001G498900, Sobic.010G193700, Sobic.004G158400, Sobic.001G147650, Sobic.001G356800, Sobic.002G086400, Sobic.001G212300, Sobic.002G207601, Sobic.003G045450, Sobic.003G307500, Sobic.001G171500, Sobic.001G467300, Sobic.001G413900, Sobic.006G219900, Sobic.003G351401,
Sobic.009G073200, Sobic.007G152200, Sobic.002G068900, Sobic.009G096566, Sobic.004G134801, Sobic.010G186500, Sobic.005G179500, Sobic.004G184500, Sobic.001G497300, Sobic.009G189300, Sobic.004G052600, Sobic.003G271800, Sobic.010G050600, Sobic.001G417900, Sobic.002G426700, Sobic.001G221100, Sobic.003G195600, Sobic.002G105400, Sobic.005G103300, Sobic.003G115266, Sobic.005G158901, Sobic.002G105350, Sobic.003G417350, Sobic.007G143700, Sobic.001G297500,
Sobic.003G379600, Sobic.008G189900, Sobic.008G016300, Sobic.008G035633, Sobic.007G049500, Sobic.010G123800, Sobic.006G167500, Sobic.003G351300, Sobic.001G371400, Sobic.005G010900, Sobic.005G183700, Sobic.003G087400, Sobic.004G288500, Sobic.004G325766, Sobic.008G118700, Sobic.003G100900, Sobic.006G198000, Sobic.007G164000, Sobic.003G343700, Sobic.004G235300, Sobic.009G106300, Sobic.002G248700, Sobic.010G277600, Sobic.001G246800, Sobic.002G154400,
Sobic.004G040600, Sobic.008G048501, Sobic.004G082700, Sobic.001G341300, Sobic.009G055966, Sobic.002G144025, Sobic.003G023100, Sobic.005G030100, Sobic.005G053001, Sobic.010G201900, Sobic.006G191400, Sobic.006G127400, Sobic.001G015000, Sobic.002G217133, Sobic.008G163500, Sobic.007G142801, Sobic.001G532200, Sobic.002G376300, Sobic.001G254200, Sobic.009G223100, Sobic.009G170400, Sobic.009G034700, Sobic.009G237100, Sobic.001G141900, Sobic.005G060300,
Sobic.003G440600, Sobic.001G127300, Sobic.002G060700, Sobic.004G239901, Sobic.003G377000, Sobic.010G252200, Sobic.005G073700, Sobic.004G153800, Sobic.005G157400, Sobic.002G314100, Sobic.003G116850, Sobic.004G246100, Sobic.001G117900, Sobic.003G238400, Sobic.001G472400, Sobic.007G225900, Sobic.002G037200, Sobic.010G190500, Sobic.006G267200, Sobic.006G045200, Sobic.001G012800, Sobic.002G257500, Sobic.009G171600, Sobic.003G179100, Sobic.006G274200,
Sobic.004G247300, Sobic.008G103250, Sobic.003G176600, Sobic.006G280600, Sobic.001G435000, Sobic.001G007200, Sobic.010G144250, Sobic.004G156800, Sobic.002G305100, Sobic.001G444600, Sobic.002G351200, Sobic.002G095300, Sobic.008G052500, Sobic.003G442100, Sobic.008G002800, Sobic.001G186925, Sobic.002G324400, Sobic.001G388300, Sobic.010G210500, Sobic.009G253800, Sobic.004G305900, Sobic.001G335100, Sobic.007G203000, Sobic.004G018500, Sobic.001G337200,
Sobic.002G112700, Sobic.010G151900, Sobic.002G364600, Sobic.003G073620, Sobic.001G100501, Sobic.003G005400, Sobic.002G015000, Sobic.004G223100, Sobic.007G125300, Sobic.003G137300, Sobic.K002100, Sobic.002G054901, Sobic.002G197800, Sobic.002G229700, Sobic.001G113200, Sobic.005G021500, Sobic.009G081800, Sobic.001G228000, Sobic.005G026900, Sobic.001G025800, Sobic.003G321101, Sobic.010G100800, Sobic.010G073500, Sobic.007G011900, Sobic.002G073100,
Sobic.010G262700, Sobic.004G281750, Sobic.006G204100, Sobic.002G191200, Sobic.009G245200, Sobic.001G523700, Sobic.009G168300, Sobic.003G277850, Sobic.002G202050, Sobic.002G033900, Sobic.005G129301, Sobic.006G094300, Sobic.004G323900, Sobic.010G161450, Sobic.001G342200, Sobic.008G179600, Sobic.006G192266, Sobic.005G069500, Sobic.002G270700, Sobic.003G390300, Sobic.001G480900, Sobic.001G007800, Sobic.004G187701, Sobic.010G058800, Sobic.004G081300,
Sobic.001G156300, Sobic.K026400, Sobic.006G231800, Sobic.003G062900, Sobic.001G048500, Sobic.010G271700, Sobic.002G114100, Sobic.009G174500, Sobic.010G105701, Sobic.001G377400, Sobic.009G076200, Sobic.001G304300, Sobic.003G249600, Sobic.008G175100, Sobic.007G164400, Sobic.009G053300, Sobic.004G120000, Sobic.009G168900, Sobic.005G027840, Sobic.002G360301, Sobic.009G176366, Sobic.010G113600, Sobic.006G273200, Sobic.003G112800, Sobic.002G356800,
Sobic.004G198200, Sobic.003G174100, Sobic.001G286050, Sobic.004G279601, Sobic.010G245300, Sobic.002G325100, Sobic.010G023000, Sobic.001G356500, Sobic.002G159100, Sobic.003G432200, Sobic.003G144950, Sobic.001G413800, Sobic.002G121900, Sobic.007G110600, Sobic.001G424066, Sobic.005G009300, Sobic.003G302532, Sobic.006G146500, Sobic.002G116200, Sobic.004G178500, Sobic.005G207300, Sobic.002G357950, Sobic.004G093300, Sobic.002G113033, Sobic.010G148700,
Sobic.001G365900, Sobic.003G363800, Sobic.005G133100, Sobic.004G024700, Sobic.004G065850, Sobic.002G033100, Sobic.001G194800, Sobic.004G208301, Sobic.002G224450, Sobic.004G354600, Sobic.003G366200, Sobic.009G214300, Sobic.001G515100, Sobic.002G367000, Sobic.008G101400, Sobic.008G035800, Sobic.001G216400, Sobic.008G147300, Sobic.004G127132, Sobic.009G004900, Sobic.002G034400, Sobic.009G249500, Sobic.007G218900, Sobic.001G285200, Sobic.002G039800,
Sobic.003G246000, Sobic.002G094800, Sobic.003G347560, Sobic.003G248901, Sobic.001G396050, Sobic.006G274300, Sobic.010G063700, Sobic.007G167950, Sobic.001G243901, Sobic.004G227700, Sobic.008G023100, Sobic.002G193500, Sobic.002G042900, Sobic.002G002200, Sobic.009G028300, Sobic.002G225000, Sobic.002G063400, Sobic.006G107600, Sobic.009G194801, Sobic.001G154000, Sobic.006G228700, Sobic.009G011800, Sobic.003G190200, Sobic.007G032500, Sobic.010G174550,
Sobic.008G017600, Sobic.010G006100, Sobic.008G137800, Sobic.009G211200, Sobic.010G180350, Sobic.010G175400, Sobic.001G370700, Sobic.001G003900, Sobic.001G180700, Sobic.001G207000, Sobic.009G080450, Sobic.001G087600, Sobic.005G139075, Sobic.002G249900, Sobic.003G138200, Sobic.007G030100, Sobic.005G201501, Sobic.003G032450, Sobic.006G155600, Sobic.004G313100, Sobic.001G534900, Sobic.006G254900, Sobic.003G308900, Sobic.003G126100, Sobic.007G104866,
Sobic.009G013700, Sobic.007G181900, Sobic.001G005300, Sobic.006G035950, Sobic.008G111150, Sobic.008G156100, Sobic.007G054600, Sobic.005G163600, Sobic.009G172300, Sobic.008G144401, Sobic.003G331550, Sobic.002G090200, Sobic.010G250200, Sobic.003G061600, Sobic.005G138600, Sobic.003G045400, Sobic.005G073800, Sobic.009G244450, Sobic.005G077300, Sobic.001G489000, Sobic.001G351900, Sobic.009G000100, Sobic.008G172800, Sobic.006G012000, Sobic.001G245100,
Sobic.002G198200, Sobic.007G207800, Sobic.003G056400, Sobic.009G085600, Sobic.008G124500, Sobic.006G114000, Sobic.006G058100, Sobic.004G126601, Sobic.002G299200, Sobic.005G037700, Sobic.008G047600, Sobic.010G075800, Sobic.008G040600, Sobic.003G313100, Sobic.008G144701, Sobic.002G342300, Sobic.003G099300, Sobic.005G016300, Sobic.001G125500, Sobic.005G072500, Sobic.004G261100, Sobic.005G197900, Sobic.010G168100, Sobic.005G218500, Sobic.005G227000,
Sobic.001G426300, Sobic.010G009800, Sobic.004G206300, Sobic.008G137100, Sobic.001G441200, Sobic.002G334600, Sobic.002G418900, Sobic.002G154300, Sobic.005G043100, Sobic.003G014832, Sobic.007G107950, Sobic.010G233100, Sobic.001G208800, Sobic.010G157500, Sobic.003G206800, Sobic.001G318000, Sobic.008G132600, Sobic.005G227400, Sobic.006G075350, Sobic.010G256932, Sobic.004G303700, Sobic.004G102500, Sobic.002G095700, Sobic.010G181800, Sobic.003G030100,
Sobic.003G214300, Sobic.009G210800, Sobic.010G100650, Sobic.002G298100, Sobic.010G156200, Sobic.004G044100, Sobic.008G128600, Sobic.003G428700, Sobic.003G127400, Sobic.001G326000, Sobic.010G004100, Sobic.009G214400, Sobic.009G025100, Sobic.003G106400, Sobic.010G255000, Sobic.002G091600, Sobic.005G177100, Sobic.002G356700, Sobic.004G201700, Sobic.010G057300, Sobic.004G214200, Sobic.007G103100, Sobic.003G399900, Sobic.001G145550, Sobic.004G297400,
Sobic.001G103500, Sobic.004G305100, Sobic.004G313300, Sobic.003G287100, Sobic.010G172000, Sobic.004G337900, Sobic.002G426650, Sobic.002G202400, Sobic.004G348000, Sobic.001G262000, Sobic.001G478800, Sobic.005G182000, Sobic.006G152400, Sobic.001G115100, Sobic.002G392300, Sobic.009G125400, Sobic.003G136200, Sobic.002G034200, Sobic.002G092700, Sobic.001G393401, Sobic.007G114600, Sobic.003G180600, Sobic.003G091550, Sobic.009G046000, Sobic.002G192101,
Sobic.005G022400, Sobic.002G270200, Sobic.002G280600, Sobic.002G417900, Sobic.002G285800, Sobic.010G070200, Sobic.001G055800, Sobic.003G398500, Sobic.007G063000, Sobic.001G453900, Sobic.003G253400, Sobic.006G003500, Sobic.001G166200, Sobic.005G210300, Sobic.007G102150, Sobic.002G232300, Sobic.002G425200, Sobic.004G207766, Sobic.003G350100, Sobic.010G087900, Sobic.002G163700, Sobic.006G082200, Sobic.006G050050, Sobic.002G179400, Sobic.001G172200,
Sobic.005G028100, Sobic.001G255200, Sobic.009G067000, Sobic.008G100201, Sobic.005G230300, Sobic.001G172700, Sobic.002G177900, Sobic.010G218100, Sobic.002G349300, Sobic.010G275600, Sobic.001G492600, Sobic.008G180400, Sobic.003G063600, Sobic.001G519700, Sobic.004G236901, Sobic.004G311750, Sobic.005G055501, Sobic.007G169200, Sobic.009G256200, Sobic.010G022800, Sobic.009G113600, Sobic.002G234600, Sobic.006G188500, Sobic.006G063700, Sobic.001G102700,
Sobic.002G051200, Sobic.003G032500, Sobic.003G100200, Sobic.002G128750, Sobic.004G227100, Sobic.002G181600, Sobic.010G107800, Sobic.010G068100, Sobic.005G085200, Sobic.001G173300, Sobic.004G113400, Sobic.004G188201, Sobic.001G164700, Sobic.007G015700, Sobic.001G368600, Sobic.003G322300, Sobic.002G411800, Sobic.009G183700, Sobic.004G125600, Sobic.002G059866, Sobic.002G321500, Sobic.008G118600, Sobic.010G144500, Sobic.003G142200, Sobic.004G106200,
Sobic.009G003300, Sobic.002G273700, Sobic.004G075900, Sobic.003G148900, Sobic.002G246800, Sobic.010G160500, Sobic.001G105700, Sobic.002G045900, Sobic.010G071700, Sobic.010G220400, Sobic.007G070900, Sobic.003G038400, Sobic.004G144100, Sobic.005G124350, Sobic.002G160600, Sobic.009G116900, Sobic.005G040800, Sobic.008G179500, Sobic.009G243900, Sobic.010G148600, Sobic.007G006800, Sobic.009G204501, Sobic.003G139400, Sobic.010G241700, Sobic.001G536700,
Sobic.009G195500, Sobic.007G178700, Sobic.002G008500, Sobic.004G285900, Sobic.K027700, Sobic.002G037800, Sobic.007G177500, Sobic.001G267100, Sobic.004G036300, Sobic.009G165600, Sobic.005G100200, Sobic.001G022600, Sobic.001G370750, Sobic.002G385450, Sobic.008G087100, Sobic.008G152100, Sobic.010G080300, Sobic.010G215000, Sobic.005G170700, Sobic.006G089800, Sobic.004G217600, Sobic.004G062900, Sobic.002G357500, Sobic.001G018000, Sobic.001G001300,
Sobic.001G217400, Sobic.001G413400, Sobic.003G185900, Sobic.010G236700, Sobic.002G172800, Sobic.003G254900, Sobic.002G315200, Sobic.001G134900, Sobic.004G315000, Sobic.005G035300, Sobic.007G194900, Sobic.009G139400, Sobic.008G178400, Sobic.010G272501, Sobic.010G185100, Sobic.001G142600, Sobic.004G147500, Sobic.010G080550, Sobic.005G175200, Sobic.001G319350, Sobic.010G001300, Sobic.010G274200, Sobic.006G065100, Sobic.001G383100, Sobic.002G042100,
Sobic.007G085600, Sobic.002G234700, Sobic.002G181400, Sobic.010G002700, Sobic.001G505200, Sobic.001G476100, Sobic.010G225900, Sobic.001G155300, Sobic.009G005300, Sobic.007G145700, Sobic.009G055600, Sobic.002G375701, Sobic.001G136150, Sobic.010G221200, Sobic.004G064900, Sobic.005G158400, Sobic.001G412800, Sobic.007G211100, Sobic.004G004200, Sobic.004G032300, Sobic.010G090301, Sobic.003G399000, Sobic.010G038000, Sobic.006G014000, Sobic.010G172200,
Sobic.002G260400, Sobic.004G095300, Sobic.006G277750, Sobic.001G475701, Sobic.002G038600, Sobic.009G116832, Sobic.009G139500, Sobic.001G082800, Sobic.006G132600, Sobic.010G244200, Sobic.003G011300, Sobic.001G512100, Sobic.002G113000, Sobic.010G251900, Sobic.002G028300, Sobic.004G025700, Sobic.008G034800, Sobic.002G385601, Sobic.002G036800, Sobic.007G056200, Sobic.010G136400, Sobic.006G202000, Sobic.001G167000, Sobic.008G011400, Sobic.002G142132,
Sobic.004G086150, Sobic.001G477700, Sobic.003G010500, Sobic.007G048101, Sobic.007G012300, Sobic.009G081900, Sobic.006G027000, Sobic.002G236400, Sobic.001G323400, Sobic.003G043000, Sobic.007G188001, Sobic.008G133400, Sobic.003G104100, Sobic.003G086900, Sobic.009G063700, Sobic.001G177400, Sobic.010G199100, Sobic.010G061500, Sobic.001G300800, Sobic.010G135000, Sobic.004G129600, Sobic.010G040300, Sobic.002G274100, Sobic.010G202450, Sobic.001G246001,
Sobic.005G198000, Sobic.007G066508, Sobic.009G133400, Sobic.003G438500, Sobic.008G074200, Sobic.004G300100, Sobic.004G041200, Sobic.002G216650, Sobic.004G027300, Sobic.001G198300, Sobic.002G358500, Sobic.008G053500, Sobic.007G079901, Sobic.003G258400, Sobic.009G025400, Sobic.007G069700, Sobic.008G069100, Sobic.006G037900, Sobic.002G108900, Sobic.005G177700, Sobic.005G008500, Sobic.002G245700, Sobic.009G035900, Sobic.003G198701, Sobic.009G160900,
Sobic.004G318200, Sobic.003G316500, Sobic.002G039500, Sobic.008G056350, Sobic.003G224300, Sobic.009G134400, Sobic.002G309100, Sobic.010G092801, Sobic.002G100766, Sobic.003G419700, Sobic.003G159200, Sobic.010G151801, Sobic.010G243100, Sobic.009G197200, Sobic.007G022900, Sobic.003G275100, Sobic.006G063400, Sobic.009G215901, Sobic.005G154700, Sobic.005G014950, Sobic.002G028201, Sobic.003G067700, Sobic.009G238900, Sobic.002G275700, Sobic.007G188100,
Sobic.005G049100, Sobic.006G175100, Sobic.005G002300, Sobic.001G510200, Sobic.009G228000, Sobic.008G042800, Sobic.004G295700, Sobic.004G245400, Sobic.006G227750, Sobic.007G199000, Sobic.004G348100, Sobic.004G255500, Sobic.004G198400, Sobic.004G218200, Sobic.002G112600, Sobic.004G073400, Sobic.010G153400, Sobic.002G315500, Sobic.001G004200, Sobic.002G261800, Sobic.001G236050, Sobic.007G157600, Sobic.002G006100, Sobic.001G466500, Sobic.002G411500,
Sobic.003G423300, Sobic.001G143000, Sobic.001G092100, Sobic.002G383050, Sobic.001G117000, Sobic.010G080600, Sobic.008G161401, Sobic.007G161300, Sobic.007G150700, Sobic.007G050300, Sobic.001G390700, Sobic.001G053500, Sobic.010G265500, Sobic.002G426600, Sobic.007G139800, Sobic.008G098600, Sobic.008G173300, Sobic.009G026300, Sobic.007G034550, Sobic.004G181100, Sobic.003G296700, Sobic.008G005800, Sobic.002G271800, Sobic.007G149550, Sobic.001G469966,
Sobic.005G225200, Sobic.006G272000, Sobic.008G187700, Sobic.001G504100, Sobic.009G046600, Sobic.010G017300, Sobic.010G048000, Sobic.007G137100, Sobic.010G092100, Sobic.010G001200, Sobic.007G042900, Sobic.002G370000, Sobic.007G071300, Sobic.001G453100, Sobic.004G213500, Sobic.003G252600, Sobic.004G221500, Sobic.002G055000, Sobic.010G052200, Sobic.004G185600, Sobic.010G020600, Sobic.010G224800, Sobic.002G411200, Sobic.007G207400, Sobic.001G384000,
Sobic.004G026900, Sobic.006G183800, Sobic.003G031750, Sobic.005G059200, Sobic.010G239166, Sobic.004G067300, Sobic.008G002100, Sobic.009G185601, Sobic.008G102000, Sobic.002G007600, Sobic.K000500, Sobic.002G260100, Sobic.005G113300, Sobic.003G211900, Sobic.004G315100, Sobic.001G363000, Sobic.001G078600, Sobic.005G114101, Sobic.002G357300, Sobic.004G331100, Sobic.001G169100, Sobic.001G203400, Sobic.002G379600, Sobic.001G533800, Sobic.006G187401,
Sobic.001G304900, Sobic.002G348200, Sobic.010G210200, Sobic.002G269100, Sobic.010G090000, Sobic.001G526200, Sobic.002G136400, Sobic.001G225000, Sobic.010G108900, Sobic.009G129700, Sobic.008G033600, Sobic.005G157100, Sobic.003G388000
